A KEGG organism pathway
Organism: Treponema socranskii subsp. buccale (Prokaryotes > Bacteria > Spirochaetota > Treponema)
Derived from the reference map by orthology, which does not show that the pathway is active here.

[Interactions and regulation (reference wiring, genes placed by orthology)]
* ptsP activates HRI97_04695 [ptsH]/HRI97_12120 [ptsH] by phosphorylation.
* HRI97_04695 [ptsH]/HRI97_12120 [ptsH] activates the complex of HRI97_04710 [ulaA] + HRI97_04690 [ulaC] + HRI97_04705 [ulaB] by phosphorylation.
* The complex of HRI97_04710 [ulaA] + HRI97_04690 [ulaC] + HRI97_04705 [ulaB] is linked to L-Ascorbate 6-phosphate (relation type not given).
* Nitrogen is linked to HRI97_02065 [ptsN]/HRI97_04150 [ptsN] (relation type not given).
* Ascorbate is linked to the complex of HRI97_04710 [ulaA] + HRI97_04690 [ulaC] + HRI97_04705 [ulaB] (relation type not given).

[Genes]
* ptsP (HRI97_04700): phosphoenolpyruvate--protein phosphotransferase [K08483; EC 2.7.3.9]
* HRI97_04695: HPr family phosphocarrier protein [K02784]
* HRI97_12120: HPr family phosphocarrier protein [K02784]
* HRI97_04690: PTS sugar transporter subunit IIA [K02821; EC 2.7.1.194]
* HRI97_04705: PTS sugar transporter subunit IIB [K02822; EC 2.7.1.194]
* HRI97_04710: PTS ascorbate transporter subunit IIC [K03475]
* HRI97_02065: PTS sugar transporter subunit IIA [K02806; EC 2.7.1.-]
* HRI97_04150: PTS sugar transporter subunit IIA [K02806; EC 2.7.1.-]

This pathway is Phosphotransferase system (PTS) - Treponema socranskii subsp. buccale.
KEGG pathway tsk02060
Class: Environmental Information Processing > Membrane transport

The phosphoenolpyruvate (PEP)-dependent phosphotransferase system (PTS) is a major mechanism used by bacteria for uptake of carbohydrates, particularly hexoses, hexitols, and disaccharides, where the source of energy is from PEP. The PTS consists of two general components, enzyme I (EI) and histidine phosphocarrier protein (HPr), and of membrane-bound sugar specific permeases (enzymes II). Each enzyme II (EII) complex consists of one or two hydrophobic integral membrane domains (domains C and D) and two hydrophilic domains (domains A and B). EII complexes may exist as distinct proteins or as a single multidomain protein. The PTS catalyzes the uptake of carbohydrates and their conversion into their respective phosphoesters during transport. There are four successive phosphoryl transfers in the PTS. Initial autophosphorylation of EI, using PEP as a substrate, is followed by transfer of the phosphoryl group from EI to HPr. EIIA catalyzes the self-phosphoryl transfer from HPr after which the phosphoryl group is transferred to histidine or cysteine residues of EIIB. The sugar is transported through the membrane-bound EIIC and is phosphorylated by the appropriate sugar-specific EIIB.
